Path2Models BMID000000140898: Polycyclic aromatic hydrocarbon degradation
Organism: Anabaena variabilis (strain ATCC 29413 / PCC 7937)
3 reactions and 2 genes.
The model assigns no subsystems; reactions are grouped by the KEGG pathway of their KEGG reaction, so a group may be only a fragment of its pathway. Arrows are two-way because the pipeline did not curate directions.

1. R05657, EC 2.1.1.-
   1-phenanthrol + CH3-R <-> L-argininium(1+) + 1-methoxyphenanthrene  (intracellular)
   Genes: Ava_4018 or Ava_4553

2. R09180, EC 2.1.1.-
   CH3-R + 1-Hydroxy-6-methoxypyrene <-> 1,6-Dimethoxypyrene + L-argininium(1+)  (intracellular)
   Genes: Ava_4018 or Ava_4553

3. R09177, EC 2.1.1.-
   H(+) + S-adenosyl-L-homocysteine + 1-Methoxypyrene <-> S-adenosyl-L-methionine + 1-Hydroxypyrene  (intracellular)
   Genes: Ava_4018 or Ava_4553

Genes: Ava_4018, Ava_4553